Terpenoid backbone biosynthesis in Corynebacterium pseudogenitalium ATCC 33035
Subsystem of AGORA2 Corynebacterium pseudogenitalium ATCC 33035, a genome-scale metabolic model of Corynebacterium pseudogenitalium ATCC 33035, version 2.01. It holds 18 reactions and 9 genes.

reaction | equation | compartment | EC | gene rule | PMID
DXPS: 1-deoxy-D-xylulose 5-phosphate synthase | Glyceraldehyde 3-phosphate + H+ + Pyruvate -> CO2 + 1-deoxy-D-xylulose 5-phosphate | cytosol | 4.1.3.37 | HMPREF0305_RS08455 | -
DXPRIr: 1-deoxy-D-xylulose reductoisomerase, reversible | 1-deoxy-D-xylulose 5-phosphate + H+ + NADPH <-> 2-C-methyl-D-erythritol 4-phosphate + NADP+ | cytosol | 1.1.1.267 | HMPREF0305_RS09060 | -
MEPCT: 2-C-methyl-D-erythritol 4-phosphate cytidylyltransferase | 2-C-methyl-D-erythritol 4-phosphate + CTP + H+ -> 4-(cytidine 5-diphospho)-2-C-methyl-D-erythritol + Diphosphate | cytosol | 2.7.7.60 | HMPREF0305_RS10600 | -
CDPMEK: 4-(cytidine 5-diphospho)-2-C-methyl-D-erythritol kinase | 4-(cytidine 5-diphospho)-2-C-methyl-D-erythritol + ATP -> 2-phospho-4-(cytidine 5-diphospho)-2-C-methyl-D-erythritol + ADP + H+ | cytosol | 2.7.1.148 | HMPREF0305_RS04775 | -
MECDPS: 2-C-methyl-D-erythritol 2,4-cyclodiphosphate synthase | 2-phospho-4-(cytidine 5-diphospho)-2-C-methyl-D-erythritol -> 2-C-methyl-D-erythritol 2,4-cyclodiphosphate + CMP | cytosol | 4.6.1.12 | HMPREF0305_RS10605 | -
MECDPDH2: 2C-methyl-D-erythritol 2,4 cyclodiphosphate dehydratase | 2-C-methyl-D-erythritol 2,4-cyclodiphosphate + NADH -> 1-hydroxy-2-methyl-2-(E)-butenyl 4-diphosphate + H2O + NAD+ | cytosol | 1.17.7.1 | HMPREF0305_RS09050 | -
DMPPS: 1-hydroxy-2-methyl-2-(E)-butenyl 4-diphosphate reductase (dmpp) | 1-hydroxy-2-methyl-2-(E)-butenyl 4-diphosphate + H+ + NADH -> Dimethylallyl diphosphate + H2O + NAD+ | cytosol | 1.17.1.2 | HMPREF0305_RS04280 | -
DMPPS2r: 4-hydroxy-3-methylbut-2-enyl diphosphate reductase (NADP), reversible | 1-hydroxy-2-methyl-2-(E)-butenyl 4-diphosphate + H+ + NADPH <-> Dimethylallyl diphosphate + H2O + NADP+ | cytosol | 1.17.1.2 | HMPREF0305_RS04280 | -
IPDPS: 1-hydroxy-2-methyl-2-(E)-butenyl 4-diphosphate reductase (ipdp) | 1-hydroxy-2-methyl-2-(E)-butenyl 4-diphosphate + H+ + NADH -> H2O + Isopentenyl diphosphate + NAD+ | cytosol | 1.17.1.2 | HMPREF0305_RS04280 | -
GGTT: geranylgeranyltranstransferase | 2-trans,6-trans,10-trans-geranylgeranyl diphosphate(3-) + Isopentenyl diphosphate -> all-trans-Pentaprenyl diphosphate + Diphosphate | cytosol | 2.5.1.81 | HMPREF0305_RS01815 | -
PPTT: trans-pentaprenyltranstransferase | Isopentenyl diphosphate + all-trans-Pentaprenyl diphosphate -> all-trans-Hexaprenyl diphosphate + Diphosphate | cytosol | 2.5.1.90 | HMPREF0305_RS01815 | -
HEXTT: trans-hexaprenyltranstransferase | all-trans-Hexaprenyl diphosphate + Isopentenyl diphosphate -> all-trans-Heptaprenyl diphosphate + Diphosphate | cytosol | 2.5.1.30 | HMPREF0305_RS01815 | -
HETT: all-trans-Heptaprenyltransferase | all-trans-Heptaprenyl diphosphate + Isopentenyl diphosphate -> all-trans-Octaprenyl diphosphate + Diphosphate | cytosol | 2.5.1.90 | HMPREF0305_RS01815 | -
OCTT: All-trans-Octaprenyltransferase | Isopentenyl diphosphate + all-trans-Octaprenyl diphosphate -> all-trans-Nonaprenyl diphosphate; solanesyl diphosphate + Diphosphate | cytosol | - | HMPREF0305_RS01815 | -
IPDPS2: isopentenyl-diphosphateNAD(P)+ oxidoreductase | 1-hydroxy-2-methyl-2-(E)-butenyl 4-diphosphate + H+ + NADPH -> H2O + Isopentenyl diphosphate + NADP+ | cytosol | 1.17.1.2 | HMPREF0305_RS04280 | -
GGT: geranylgeranyltransferase | 2 2-trans,6-trans,10-trans-geranylgeranyl diphosphate(3-) <-> Prephytoene diphosphate + Diphosphate | cytosol | 2.5.1.32 | HMPREF0305_RS10540 | -
PPHTDK: geranylgeranyltransferase | Prephytoene diphosphate <-> Phytoene + Diphosphate | cytosol | 2.5.1.32 | HMPREF0305_RS10540 | -
PPHTDT: geranylgeranyltransferase | Prephytoene diphosphate <-> 15-cis-Phytoene + Diphosphate | cytosol | 2.5.1.32 | HMPREF0305_RS10540 | -